MapMan bin: Cell cycle organisation > DNA replication > preinitiation
Species: Digitaria exilis
Database: MapMan bin assignment (PLAZA 5.0)
Identifier: 13.2.1
Parent bin: Cell cycle organisation > DNA replication
Child terms with annotated genes: Cell cycle organisation > DNA replication > preinitiation > origin recognition complex (12); Cell cycle organisation > DNA replication > preinitiation > MCM replicative DNA helicase complex (18); Cell cycle organisation > DNA replication > preinitiation > helicase auxiliary factor (CDT1) (2); Cell cycle organisation > DNA replication > preinitiation > helicase loading factor (CDC6) (4); Cell cycle organisation > DNA replication > preinitiation > DNA topoisomerase (TOP1) (2); Cell cycle organisation > DNA replication > preinitiation > DNA topoisomerase (TOP2) (2); Cell cycle organisation > DNA replication > preinitiation > chromatin stabilizing factor (TSK) (2)

Cell cycle organisation > DNA replication > preinitiation > origin recognition complex (12):
Dexi2A01G0034040, Dexi2B01G0012930, Dexi2B01G0032790, Dexi4A01G0006430, Dexi4B01G0004370, Dexi5A01G0023640, Dexi5B01G0023840, Dexi9A01G0007990, Dexi9A01G0044940, Dexi9B01G0007560, Dexi9B01G0023400, Dexi9B01G0044270

Cell cycle organisation > DNA replication > preinitiation > MCM replicative DNA helicase complex (18):
Dexi3B01G0006950, Dexi5A01G0017040, Dexi5B01G0005650, Dexi8B01G0009000, Dexi3A01G0006960, Dexi3A01G0032340, Dexi5A01G0009540, Dexi5B01G0009840, Dexi1B01G0029140, Dexi1A01G0030250, Dexi3A01G0021060, DexiUA01G0011630, Dexi3B01G0021620, Dexi8A01G0010050, Dexi3B01G0033830, Dexi5B01G0017380, Dexi5A01G0005550, DexiUA01G0024390

Cell cycle organisation > DNA replication > preinitiation > helicase auxiliary factor (CDT1) (2):
Dexi1A01G0017360 Dexi9A01G0019750

Cell cycle organisation > DNA replication > preinitiation > helicase loading factor (CDC6) (4):
- Dexi5A01G0032950
- Dexi5B01G0005200
- Dexi5B01G0033090
- DexiUA01G0020820

Cell cycle organisation > DNA replication > preinitiation > DNA topoisomerase (TOP1) (2):
- Dexi6B01G0003980
- Dexi6A01G0004270

Cell cycle organisation > DNA replication > preinitiation > DNA topoisomerase (TOP2) (2):
Dexi1A01G0024200, Dexi1B01G0023240

Cell cycle organisation > DNA replication > preinitiation > chromatin stabilizing factor (TSK) (2):
Dexi1A01G0027220, Dexi1B01G0028270
